# Araha.17573s0001 targets

Organism: Arabidopsis halleri
Source: PlantRegMap
Method: promoter scan with the factor's binding motif, no further support

Genes with the motif in their promoter (123):
Araha.19964s0002, Araha.4378s0010, Araha.6339s0001, Araha.23752s0003, Araha.10294s0009, Araha.32924s0004, Araha.13434s0001, Araha.4249s0019, Araha.6900s0011, Araha.18459s0004, Araha.1956s0005, Araha.11756s0250, Araha.45777s0001, Araha.0118s0010, Araha.0363s0004, Araha.15416s0001, Araha.2363s0002, Araha.31973s0003, Araha.3091s0001, Araha.0930s0001, Araha.15732s0002, Araha.23334s0009, Araha.25436s0002, Araha.58074s0004, Araha.3189s0002,
Araha.15521s0012, Araha.12369s0003, Araha.1135s0002, Araha.41631s0001, Araha.1735s0009, Araha.1298s0014, Araha.24206s0002, Araha.31727s0003, Araha.38495s0003, Araha.17727s0005, Araha.0363s0006, Araha.6059s0004, Araha.1298s0013, Araha.31673s0017, Araha.4866s0001, Araha.15805s0008, Araha.6394s0004, Araha.22879s0001, Araha.19152s0001, Araha.9950s0001, Araha.4744s0001, Araha.21834s0003, Araha.32701s0003, Araha.2615s0003, Araha.25485s0007,
Araha.18108s0001, Araha.10294s0010, Araha.0330s0005, Araha.3761s0001, Araha.18316s0002, Araha.58172s0003, Araha.41843s0002, Araha.4280s0012, Araha.7050s0002, Araha.10117s0001, Araha.21824s0001, Araha.0501s0005, Araha.5387s0004, Araha.12494s0006, Araha.11551s0021, Araha.3097s0002, Araha.11660s0004, Araha.21372s0006, Araha.12680s0002, Araha.11756s0303, Araha.5856s0008, Araha.16804s0017, Araha.7834s0015, Araha.28771s0001, Araha.1735s0004,
Araha.12776s0006, Araha.5006s0022, Araha.21700s0001, Araha.12369s0004, Araha.7955s0010, Araha.2755s0003, Araha.4654s0002, Araha.0298s0001, Araha.21372s0008, Araha.5131s0008, Araha.3362s0046, Araha.5052s0023, Araha.11756s0304, Araha.9852s0007, Araha.5150s0003, Araha.2148s0003, Araha.2505s0003, Araha.4558s0002, Araha.6353s0009, Araha.5882s0001, Araha.6976s0001, Araha.18528s0002, Araha.7109s0018, Araha.15805s0009, Araha.0363s0005,
Araha.6052s0016, Araha.13428s0001, Araha.18631s0003, Araha.15732s0003, Araha.8600s0010, Araha.3141s0001, Araha.11383s0002, Araha.3226s0008, Araha.0105s0007, Araha.1272s0015, Araha.5541s0004, Araha.14880s0001, Araha.27367s0001, Araha.9361s0001, Araha.19879s0005, Araha.28366s0003, Araha.2131s0002, Araha.18327s0005, Araha.0253s0005, Araha.3696s0025, Araha.24488s0001, Araha.13048s0013, Araha.2908s0011
